Fatty acid biosynthesis - Homalodisca vitripennis (glassy-winged sharpshooter)
KEGG pathway hvi00061
Organism: Homalodisca vitripennis (glassy-winged sharpshooter) (Eukaryotes > Animals > Insects > other Insecta)
The steps and any description are KEGG's general ones. This genome's genes are matched to them by orthology.
Class: Metabolism > Lipid metabolism

[Fatty acid biosynthesis, elongation (module M00083, complete in this genome)]
1. Acetyl-[acyl-carrier protein] + Malonyl-[acyl-carrier protein] => Acetoacetyl-[acp]. Acetyl-[acyl-carrier protein] + Malonyl-[acyl-carrier protein] <=> Acetoacetyl-[acp] + CO2 + Acyl-carrier protein (R04355, EC 2.3.1.179, 2.3.1.85). Catalysed by fatty acid synthase, animal type: FASN1 (124353516), 124368898, 124369213, 124369757; 3-oxoacyl-[acyl-carrier-protein] synthase II: 124367672.
2. Acetoacetyl-[acp] <=> (3R)-3-Hydroxybutanoyl-[acyl-carrier protein]. (3R)-3-Hydroxybutanoyl-[acyl-carrier protein] + NADP+ <=> Acetoacetyl-[acp] + NADPH + H+ (R04533, EC 2.3.1.85). Catalysed by fatty acid synthase, animal type: FASN1, 124368898, 124369213, 124369757.
3. (3R)-3-Hydroxybutanoyl-[acyl-carrier protein] <=> But-2-enoyl-[acyl-carrier protein]. (3R)-3-Hydroxybutanoyl-[acyl-carrier protein] <=> But-2-enoyl-[acyl-carrier protein] + H2O (R04428, EC 2.3.1.85). Catalysed by fatty acid synthase, animal type: FASN1, 124368898, 124369213, 124369757.
4. But-2-enoyl-[acyl-carrier protein] <=> Butyryl-[acp]. Butyryl-[acp] + NADP+ <=> But-2-enoyl-[acyl-carrier protein] + NADPH + H+ (R04430, EC 2.3.1.85, 1.3.1.-). Catalysed by fatty acid synthase, animal type: FASN1, 124368898, 124369213, 124369757; mitochondrial enoyl-[acyl-carrier protein] reductase / trans-2-enoyl-CoA reductase: 124362741.
5. Butyryl-[acp] + Malonyl-[acyl-carrier protein] => 3-Oxohexanoyl-[acp]. Butyryl-[acp] + Malonyl-[acyl-carrier protein] <=> 3-Oxohexanoyl-[acp] + CO2 + Acyl-carrier protein (R04952, EC 2.3.1.179, 2.3.1.85). Catalysed by fatty acid synthase, animal type: FASN1, 124368898, 124369213, 124369757; 3-oxoacyl-[acyl-carrier-protein] synthase II: 124367672.
6. 3-Oxohexanoyl-[acp] <=> (3R)-3-Hydroxyhexanoyl-[acyl-carrier protein]. (3R)-3-Hydroxyhexanoyl-[acyl-carrier protein] + NADP+ <=> 3-Oxohexanoyl-[acp] + NADPH + H+ (R04953, EC 2.3.1.85). Catalysed by fatty acid synthase, animal type: FASN1, 124368898, 124369213, 124369757.
7. (3R)-3-Hydroxyhexanoyl-[acyl-carrier protein] <=> trans-Hex-2-enoyl-[acp]. (3R)-3-Hydroxyhexanoyl-[acyl-carrier protein] <=> trans-Hex-2-enoyl-[acp] + H2O (R04954, EC 2.3.1.85). Catalysed by fatty acid synthase, animal type: FASN1, 124368898, 124369213, 124369757.
8. trans-Hex-2-enoyl-[acp] <=> Hexanoyl-[acp]. Hexanoyl-[acp] + NADP+ <=> trans-Hex-2-enoyl-[acp] + NADPH + H+ (R04956, EC 2.3.1.85, 1.3.1.-). Catalysed by fatty acid synthase, animal type: FASN1, 124368898, 124369213, 124369757; mitochondrial enoyl-[acyl-carrier protein] reductase / trans-2-enoyl-CoA reductase: 124362741.
9. Hexanoyl-[acp] + Malonyl-[acyl-carrier protein] => 3-Oxooctanoyl-[acp]. Hexanoyl-[acp] + Malonyl-[acyl-carrier protein] <=> 3-Oxooctanoyl-[acp] + CO2 + Acyl-carrier protein (R04957, EC 2.3.1.179, 2.3.1.85). Catalysed by fatty acid synthase, animal type: FASN1, 124368898, 124369213, 124369757; 3-oxoacyl-[acyl-carrier-protein] synthase II: 124367672.
10. 3-Oxooctanoyl-[acp] <=> (3R)-3-Hydroxyoctanoyl-[acyl-carrier protein]. (3R)-3-Hydroxyoctanoyl-[acyl-carrier protein] + NADP+ <=> 3-Oxooctanoyl-[acp] + NADPH + H+ (R04536, EC 2.3.1.85). Catalysed by fatty acid synthase, animal type: FASN1, 124368898, 124369213, 124369757.
11. (3R)-3-Hydroxyoctanoyl-[acyl-carrier protein] <=> trans-Oct-2-enoyl-[acp]. (3R)-3-Hydroxyoctanoyl-[acyl-carrier protein] <=> trans-Oct-2-enoyl-[acp] + H2O (R04537, EC 2.3.1.85). Catalysed by fatty acid synthase, animal type: FASN1, 124368898, 124369213, 124369757.
12. trans-Oct-2-enoyl-[acp] <=> Octanoyl-[acp]. Octanoyl-[acp] + NADP+ <=> trans-Oct-2-enoyl-[acp] + NADPH + H+ (R04959, EC 2.3.1.85, 1.3.1.-). Catalysed by fatty acid synthase, animal type: FASN1, 124368898, 124369213, 124369757; mitochondrial enoyl-[acyl-carrier protein] reductase / trans-2-enoyl-CoA reductase: 124362741.
13. Octanoyl-[acp] + Malonyl-[acyl-carrier protein] => 3-Oxodecanoyl-[acp]. Octanoyl-[acp] + Malonyl-[acyl-carrier protein] <=> 3-Oxodecanoyl-[acp] + CO2 + Acyl-carrier protein (R04960, EC 2.3.1.179, 2.3.1.85). Catalysed by fatty acid synthase, animal type: FASN1, 124368898, 124369213, 124369757; 3-oxoacyl-[acyl-carrier-protein] synthase II: 124367672.
14. 3-Oxodecanoyl-[acp] <=> (3R)-3-Hydroxydecanoyl-[acyl-carrier protein]. (3R)-3-Hydroxydecanoyl-[acyl-carrier protein] + NADP+ <=> 3-Oxodecanoyl-[acp] + NADPH (R04534, EC 2.3.1.85). Catalysed by fatty acid synthase, animal type: FASN1, 124368898, 124369213, 124369757.
15. (3R)-3-Hydroxydecanoyl-[acyl-carrier protein] <=> trans-Dec-2-enoyl-[acp]. (3R)-3-Hydroxydecanoyl-[acyl-carrier protein] <=> trans-Dec-2-enoyl-[acp] + H2O (R04535, EC 2.3.1.85). Catalysed by fatty acid synthase, animal type: FASN1, 124368898, 124369213, 124369757.
16. trans-Dec-2-enoyl-[acp] <=> Decanoyl-[acp]. Decanoyl-[acp] + NADP+ <=> trans-Dec-2-enoyl-[acp] + NADPH + H+ (R04962, EC 2.3.1.85, 1.3.1.-). Catalysed by fatty acid synthase, animal type: FASN1, 124368898, 124369213, 124369757; mitochondrial enoyl-[acyl-carrier protein] reductase / trans-2-enoyl-CoA reductase: 124362741.
17. Decanoyl-[acp] + Malonyl-[acyl-carrier protein] => 3-Oxododecanoyl-[acp]. Decanoyl-[acp] + Malonyl-[acyl-carrier protein] <=> 3-Oxododecanoyl-[acp] + CO2 + Acyl-carrier protein (R04963, EC 2.3.1.179, 2.3.1.85). Catalysed by fatty acid synthase, animal type: FASN1, 124368898, 124369213, 124369757; 3-oxoacyl-[acyl-carrier-protein] synthase II: 124367672.
18. 3-Oxododecanoyl-[acp] <=> (3R)-3-Hydroxydodecanoyl-[acyl-carrier protein]. (3R)-3-Hydroxydodecanoyl-[acyl-carrier protein] + NADP+ <=> 3-Oxododecanoyl-[acp] + NADPH + H+ (R04964, EC 2.3.1.85). Catalysed by fatty acid synthase, animal type: FASN1, 124368898, 124369213, 124369757.
19. (3R)-3-Hydroxydodecanoyl-[acyl-carrier protein] <=> trans-Dodec-2-enoyl-[acp]. (3R)-3-Hydroxydodecanoyl-[acyl-carrier protein] <=> trans-Dodec-2-enoyl-[acp] + H2O (R04965, EC 2.3.1.85). Catalysed by fatty acid synthase, animal type: FASN1, 124368898, 124369213, 124369757.
20. trans-Dodec-2-enoyl-[acp] <=> Dodecanoyl-[acyl-carrier protein]. Dodecanoyl-[acyl-carrier protein] + NADP+ <=> trans-Dodec-2-enoyl-[acp] + NADPH + H+ (R04725, EC 2.3.1.85, 1.3.1.-). Catalysed by fatty acid synthase, animal type: FASN1, 124368898, 124369213, 124369757; mitochondrial enoyl-[acyl-carrier protein] reductase / trans-2-enoyl-CoA reductase: 124362741.
21. Dodecanoyl-[acyl-carrier protein] + Malonyl-[acyl-carrier protein] => 3-Oxotetradecanoyl-[acp]. Dodecanoyl-[acyl-carrier protein] + Malonyl-[acyl-carrier protein] <=> 3-Oxotetradecanoyl-[acp] + CO2 + Acyl-carrier protein (R04726, EC 2.3.1.179, 2.3.1.85). Catalysed by fatty acid synthase, animal type: FASN1, 124368898, 124369213, 124369757; 3-oxoacyl-[acyl-carrier-protein] synthase II: 124367672.
22. 3-Oxotetradecanoyl-[acp] <=> (3R)-3-Hydroxytetradecanoyl-[acyl-carrier protein]. (3R)-3-Hydroxytetradecanoyl-[acyl-carrier protein] + NADP+ <=> 3-Oxotetradecanoyl-[acp] + NADPH + H+ (R04566, EC 2.3.1.85). Catalysed by fatty acid synthase, animal type: FASN1, 124368898, 124369213, 124369757.
23. (3R)-3-Hydroxytetradecanoyl-[acyl-carrier protein] <=> trans-Tetradec-2-enoyl-[acp]. (3R)-3-Hydroxytetradecanoyl-[acyl-carrier protein] <=> trans-Tetradec-2-enoyl-[acp] + H2O (R04568, EC 2.3.1.85). Catalysed by fatty acid synthase, animal type: FASN1, 124368898, 124369213, 124369757.
24. trans-Tetradec-2-enoyl-[acp] <=> Tetradecanoyl-[acp]. Tetradecanoyl-[acp] + NADP+ <=> trans-Tetradec-2-enoyl-[acp] + NADPH + H+ (R04967, EC 2.3.1.85, 1.3.1.-). Catalysed by fatty acid synthase, animal type: FASN1, 124368898, 124369213, 124369757; mitochondrial enoyl-[acyl-carrier protein] reductase / trans-2-enoyl-CoA reductase: 124362741.
25. Tetradecanoyl-[acp] + Malonyl-[acyl-carrier protein] => 3-Oxohexadecanoyl-[acp]. Tetradecanoyl-[acp] + Malonyl-[acyl-carrier protein] <=> 3-Oxohexadecanoyl-[acp] + CO2 + Acyl-carrier protein (R04968, EC 2.3.1.179, 2.3.1.85). Catalysed by fatty acid synthase, animal type: FASN1, 124368898, 124369213, 124369757; 3-oxoacyl-[acyl-carrier-protein] synthase II: 124367672.
26. 3-Oxohexadecanoyl-[acp] <=> (3R)-3-Hydroxypalmitoyl-[acyl-carrier protein]. (3R)-3-Hydroxypalmitoyl-[acyl-carrier protein] + NADP+ <=> 3-Oxohexadecanoyl-[acp] + NADPH + H+ (R04543, EC 2.3.1.85). Catalysed by fatty acid synthase, animal type: FASN1, 124368898, 124369213, 124369757.
27. (3R)-3-Hydroxypalmitoyl-[acyl-carrier protein] <=> trans-Hexadec-2-enoyl-[acp]. (3R)-3-Hydroxypalmitoyl-[acyl-carrier protein] <=> trans-Hexadec-2-enoyl-[acp] + H2O (R04544, EC 2.3.1.85). Catalysed by fatty acid synthase, animal type: FASN1, 124368898, 124369213, 124369757.
28. trans-Hexadec-2-enoyl-[acp] <=> Hexadecanoyl-[acp]. Hexadecanoyl-[acp] + NADP+ <=> trans-Hexadec-2-enoyl-[acp] + NADPH + H+ (R04970, EC 2.3.1.85, 1.3.1.-). Catalysed by fatty acid synthase, animal type: FASN1, 124368898, 124369213, 124369757; mitochondrial enoyl-[acyl-carrier protein] reductase / trans-2-enoyl-CoA reductase: 124362741.

[Fatty acid biosynthesis, initiation (module M00082, complete in this genome)]
1. Acetyl-CoA <=> Malonyl-CoA. ATP + Acetyl-CoA + HCO3- <=> ADP + Orthophosphate + Malonyl-CoA (R00742, EC 6.4.1.2). Catalysed by acetyl-CoA carboxylase / biotin carboxylase 1: ACC (124368686).
2. Malonyl-CoA => Malonyl-[acyl-carrier protein]. Malonyl-CoA + Acyl-carrier protein <=> CoA + Malonyl-[acyl-carrier protein] (R01626, EC 2.3.1.39, 2.3.1.85). Catalysed by [acyl-carrier-protein] S-malonyltransferase: beg (124368765); fatty acid synthase, animal type: FASN1, 124368898, 124369213, 124369757.
3. From the substrate of step 1: Acetyl-CoA => Acetyl-[acyl-carrier protein]. Acetyl-CoA + Acyl-carrier protein <=> CoA + Acetyl-[acyl-carrier protein] (R01624, EC 2.3.1.85). Catalysed by fatty acid synthase, animal type: FASN1, 124368898, 124369213, 124369757.
4. Acetyl-[acyl-carrier protein] + Malonyl-[acyl-carrier protein] => Acetoacetyl-[acp]. Reaction R04355 (FASN1, 124368898, 124369213, 124369757, 124367672), as in step 1 of module M00083.

[Further reactions]
- Hexadecanoic acid => Palmitoyl-CoA. ATP + Hexadecanoic acid + CoA <=> AMP + Palmitoyl-CoA + Diphosphate (R01280, EC 6.2.1.3). Catalysed by long-chain-fatty-acid---CoA ligase: 124363079, Acsl (124364972); long-chain-fatty-acid---CoA ligase: 124355523, 124373229.
- Acyl-[acyl-carrier protein] + Malonyl-[acyl-carrier protein] => 3-Oxoacyl-[acyl-carrier protein]. Acyl-[acyl-carrier protein] + Malonyl-[acyl-carrier protein] <=> 3-Oxoacyl-[acyl-carrier protein] + CO2 + Acyl-carrier protein (R02768, EC 2.3.1.179). Catalysed by 3-oxoacyl-[acyl-carrier-protein] synthase II: 124367672.
- trans-2,3-Dehydroacyl-[acyl-carrier protein] <=> Acyl-[acyl-carrier protein]. Acyl-[acyl-carrier protein] + NADP+ <=> trans-2,3-Dehydroacyl-[acyl-carrier protein] + NADPH + H+ (R01404, EC 1.3.1.-). Catalysed by fatty acid synthase, animal type: FASN1, 124368898, 124369213, 124369757; mitochondrial enoyl-[acyl-carrier protein] reductase / trans-2-enoyl-CoA reductase: 124362741.
- Hexadecanoyl-[acp] + Malonyl-[acyl-carrier protein] => 3-Oxostearoyl-[acp]. Hexadecanoyl-[acp] + Malonyl-[acyl-carrier protein] <=> 3-Oxostearoyl-[acp] + Acyl-carrier protein + CO2 (R07762, EC 2.3.1.179). Catalysed by 3-oxoacyl-[acyl-carrier-protein] synthase II: 124367672.
- Tetradecanoyl-[acp] => Tetradecanoic acid. Tetradecanoyl-[acp] + H2O <=> Acyl-carrier protein + Tetradecanoic acid (R08159, EC 3.1.2.14). Catalysed by fatty acid synthase, animal type: FASN1, 124368898, 124369213, 124369757.
- Hexadecanoyl-[acp] => Hexadecanoic acid. Hexadecanoyl-[acp] + H2O <=> Acyl-carrier protein + Hexadecanoic acid (R01706, EC 2.3.1.85). Catalysed by fatty acid synthase, animal type: FASN1, 124368898, 124369213, 124369757.
- Malonyl-CoA + Acetyl-CoA => Long-chain fatty acid. Acetyl-CoA + n Malonyl-CoA + 2n NADPH + 2n H+ <=> Long-chain fatty acid + n CO2 + 2n NADP+ + (n+1) CoA + n H2O (R05188, EC 2.3.1.85). Catalysed by fatty acid synthase, animal type: FASN1, 124368898, 124369213, 124369757.
- Long-chain fatty acid => Long-chain acyl-CoA. ATP + Long-chain fatty acid + CoA <=> AMP + Diphosphate + Long-chain acyl-CoA (R00390, EC 6.2.1.3). Catalysed by long-chain-fatty-acid---CoA ligase: 124363079, Acsl; long-chain-fatty-acid---CoA ligase: 124355523, 124373229.
- Malonate => Malonyl-CoA. ATP + Malonate + CoA <=> AMP + Diphosphate + Malonyl-CoA (R12300, EC 6.2.1.76, 6.2.1.-). Catalysed by malonyl-CoA/methylmalonyl-CoA synthetase: Acsf3 (124360636).

[Other genes on the map]
- 124367547: acyl carrier protein, mitochondrial-like isoform X1 [K03955]
- 124367551: acyl carrier protein, mitochondrial-like isoform X1 [K03955]
- 124365275: (3R)-3-hydroxyacyl-CoA dehydrogenase-like [K13370; EC 1.1.1.62, 1.1.1.239]
- 124365849: estradiol 17-beta-dehydrogenase 8-like isoform X1 [K13370; EC 1.1.1.62, 1.1.1.239]
- 124365886: estradiol 17-beta-dehydrogenase 8-like isoform X1 [K13370; EC 1.1.1.62, 1.1.1.239]
- 124366282: (3R)-3-hydroxyacyl-CoA dehydrogenase-like [K13370; EC 1.1.1.62, 1.1.1.239]
- 124366283: (3R)-3-hydroxyacyl-CoA dehydrogenase-like isoform X1 [K13370; EC 1.1.1.62, 1.1.1.239]
- 124366284: (3R)-3-hydroxyacyl-CoA dehydrogenase-like [K13370; EC 1.1.1.62, 1.1.1.239]
- 124366285: (3R)-3-hydroxyacyl-CoA dehydrogenase-like [K13370; EC 1.1.1.62, 1.1.1.239]
- 124366287: (3R)-3-hydroxyacyl-CoA dehydrogenase-like isoform X1 [K13370; EC 1.1.1.62, 1.1.1.239]
- 124366435: estradiol 17-beta-dehydrogenase 8-like isoform X1 [K13370; EC 1.1.1.62, 1.1.1.239]
- 124366535: (3R)-3-hydroxyacyl-CoA dehydrogenase-like [K13370; EC 1.1.1.62, 1.1.1.239]
- 124366755: (3R)-3-hydroxyacyl-CoA dehydrogenase-like [K13370; EC 1.1.1.62, 1.1.1.239]
- 124366880: (3R)-3-hydroxyacyl-CoA dehydrogenase-like [K13370; EC 1.1.1.62, 1.1.1.239]
- 124371023: (3R)-3-hydroxyacyl-CoA dehydrogenase-like [K13370; EC 1.1.1.62, 1.1.1.239]
- 124372989: (3R)-3-hydroxyacyl-CoA dehydrogenase-like [K13370; EC 1.1.1.62, 1.1.1.239]

[Modules complete in this genome]
- beta-Oxidation, acyl-CoA synthesis (M00086)
- Fatty acid biosynthesis, initiation (M00082)
- Fatty acid biosynthesis, elongation (M00083)
